pentose phosphate pathway (oxidative branch) I

Organism: Medicago truncatula
Source: MtruncatulaCyc table of 20230103 (computationally predicted pathway/genome database)

Identifier: OXIDATIVEPENT-PWY
Pathway class: Pentose Phosphate Pathways
Part of: pentose phosphate pathway
Linked pathways: D-ribulose 5-phosphate -> pentose phosphate pathway (non-oxidative branch) I; D-gluconate 6-phosphate -> Entner-Doudoroff shunt
Evidence in the reference record: experimental

Summary (from the reference record of this pathway):
General Information: The pentose phosphate pathway is an alternative way of oxidizing glucose. This oxidation is coupled with NADPH synthesis. The pathway has two primary reaction sequences: the pentose phosphate pathway (oxidative branch) I and the pentose phosphate pathway (non-oxidative branch). In the former (the branch represented here), β-D-glucose 6-phosphate is oxidized to D-ribulose 5-phosphate; this step is the source of reducing equivalents for biosynthesis reactions in the shape of NADPH. The subsequent non-oxidative portion represents a series of transaldolase and transketolase reactions, in which D-ribulose 5-phosphate is converted into β-D-fructofuranose 6-phosphate and D-glyceraldehyde 3-phosphate. As a result this pathway is a source of reducing power and is also important for the conversion of hexoses to pentoses. This pathway is usually understood to be cytosolic. However, it was shown in spinach that the complete set of pentose phosphate pathway enzymes could be found in the chloroplasts of leaf cells, whereas only enzymes covering the first two steps of the pathway could be found in the cytosol [PMID 12228497].

Steps:
1. D-glucopyranose 6-phosphate + NADP+ => 6-phospho D-glucono-1,5-lactone + NADPH + H+ (EC 1.1.1.49; GLU6PDEHYDROG-RXN)
   enzyme: NADP+-dependent glucose-6-phosphate dehydrogenase, encoded by MtrunA17_Chr4g0044781, MtrunA17_Chr6g0458971, MtrunA17_Chr7g0222441, MtrunA17_Chr7g0228591, MtrunA17_Chr7g0228611, MtrunA17_Chr7g0271531, MtrunA17_Chr8g0341321, MtrunA17_Chr8g0356701, MtrunA17_Chr8g0356711, MtrunA17_Chr8g0356761, MtrunA17_Chr8g0356771, MtrunA17_Chr8g0356781, MtrunA17_Chr8g0358411, MtrunA17_Chr8g0358431
2. 6-phospho D-glucono-1,5-lactone + H2O => H+ + D-gluconate 6-phosphate (EC 3.1.1.31; 6PGLUCONOLACT-RXN)
   enzyme: 6-phosphogluconolactonase, encoded by MtrunA17_Chr1g0158811, MtrunA17_Chr1g0158821, MtrunA17_Chr3g0127471, MtrunA17_Chr5g0419391
3. D-gluconate 6-phosphate + NADP+ => D-ribulose 5-phosphate + CO2 + NADPH (EC 1.1.1.44; RXN-9952)
   enzyme: 6-phosphogluconate dehydrogenase, decarboxylating, encoded by MtrunA17_Chr6g0456081, MtrunA17_Chr6g0456091, MtrunA17_Chr7g0220581, MtrunA17_Chr8g0387771

Genes (22): MtrunA17_Chr4g0044781, MtrunA17_Chr6g0458971, MtrunA17_Chr7g0222441, MtrunA17_Chr7g0228591, MtrunA17_Chr7g0228611, MtrunA17_Chr7g0271531, MtrunA17_Chr8g0341321, MtrunA17_Chr8g0356701, MtrunA17_Chr8g0356711, MtrunA17_Chr8g0356761, MtrunA17_Chr8g0356771, MtrunA17_Chr8g0356781, MtrunA17_Chr8g0358411, MtrunA17_Chr8g0358431, MtrunA17_Chr1g0158811, MtrunA17_Chr1g0158821, MtrunA17_Chr3g0127471, MtrunA17_Chr5g0419391, MtrunA17_Chr6g0456081, MtrunA17_Chr6g0456091, MtrunA17_Chr7g0220581, MtrunA17_Chr8g0387771
